L-proline biosynthesis in Flavobacterium rhamnosiphilum

Class: Amino-acid biosynthesis. Proteins placed by automatic annotation (unreviewed entries).

Sub-pathway: L-glutamate 5-semialdehyde from L-glutamate
Step 1 of 2: glutamate 5-kinase (EC 2.7.2.11). Genes: proB (E0I26_10920, A0A4V2Z976)
  L-glutamate + ATP = L-glutamyl 5-phosphate + ADP [RHEA:14877]
Step 2 of 2: glutamate-5-semialdehyde dehydrogenase (EC 1.2.1.41). Genes: proA (E0I26_10930, A0A4R5F6J0)
  L-glutamate 5-semialdehyde + phosphate + NADP(+) = L-glutamyl 5-phosphate + NADPH + H(+) [RHEA:19541]

Sub-pathway: L-proline from L-glutamate 5-semialdehyde
Step 1 of 1: pyrroline-5-carboxylate reductase (EC 1.5.1.2). Genes: proC (E0I26_00120, A0A4R5FBE5)
  L-proline + NAD(+) = (S)-1-pyrroline-5-carboxylate + NADH + 2 H(+) [RHEA:14105]
  L-proline + NADP(+) = (S)-1-pyrroline-5-carboxylate + NADPH + 2 H(+) [RHEA:14109]

Not placed at a step:
Other members. Genes: rocD (E0I26_15405, A0A4R5F2X4)
